# Purine metabolism - Rickettsia sp. MEAM1 (Bemisia tabaci)
KEGG pathway ric00230
Organism: Rickettsia sp. MEAM1 (Bemisia tabaci) (Prokaryotes > Bacteria > Alphaproteobacteria > Rickettsia)
Projected from a reference pathway through KEGG orthologs, so not all of it need apply to this organism.
Only part of this genome's gene assignments is listed here.
Class: Metabolism > Nucleotide metabolism

Deoxyribonucleotide biosynthesis, ADP/GDP/CDP/UDP => dATP/dGTP/dCTP/dUTP (module M00053, complete in this genome):
1. ADP => dADP. dADP + Thioredoxin disulfide + H2O <=> Thioredoxin + ADP (R02017, EC 1.17.4.1). Catalysed by ribonucleoside-diphosphate reductase alpha chain: BA173_01180; ribonucleoside-diphosphate reductase beta chain: BA173_01175.
2. dADP <=> dATP. ATP + dADP <=> ADP + dATP (R01137, EC 2.7.4.6). Catalysed by nucleoside-diphosphate kinase: BA173_02530.
3. New starting compound: GDP => dGDP. dGDP + Thioredoxin disulfide + H2O <=> GDP + Thioredoxin (R02019, EC 1.17.4.1). Catalysed by ribonucleoside-diphosphate reductase alpha chain: BA173_01180; ribonucleoside-diphosphate reductase beta chain: BA173_01175.
4. dGDP <=> dGTP. ATP + dGDP <=> ADP + dGTP (R01857, EC 2.7.4.6). Catalysed by nucleoside-diphosphate kinase: BA173_02530.
5. New starting compound: CDP => dCDP. dCDP + Thioredoxin disulfide + H2O <=> Thioredoxin + CDP (R02024, EC 1.17.4.1). Catalysed by ribonucleoside-diphosphate reductase alpha chain: BA173_01180; ribonucleoside-diphosphate reductase beta chain: BA173_01175.
6. dCDP => dCTP. ATP + dCDP <=> ADP + dCTP (R02326, EC 2.7.4.6). Catalysed by nucleoside-diphosphate kinase: BA173_02530.
7. New starting compound: UDP => dUDP. dUDP + Thioredoxin disulfide + H2O <=> Thioredoxin + UDP (R02018, EC 1.17.4.1). Catalysed by ribonucleoside-diphosphate reductase alpha chain: BA173_01180; ribonucleoside-diphosphate reductase beta chain: BA173_01175.
8. dUDP => dUTP. ATP + dUDP <=> ADP + dUTP (R02331, EC 2.7.4.6). Catalysed by nucleoside-diphosphate kinase: BA173_02530.

Adenine ribonucleotide biosynthesis, IMP => ADP,ATP (module M00049, partly present):
1. IMP => N6-(1,2-Dicarboxyethyl)-AMP. Reaction R01135.
2. N6-(1,2-Dicarboxyethyl)-AMP => AMP. Reaction R01083.
3. AMP <=> ADP. ATP + AMP <=> 2 ADP (R00127, EC 2.7.4.3). Catalysed by adenylate kinase: BA173_05525.
4. ADP <=> ATP. ATP + NDP <=> ADP + Nucleoside triphosphate (R00331, EC 2.7.4.6). Catalysed by nucleoside-diphosphate kinase: BA173_02530.

Guanine ribonucleotide biosynthesis, IMP => GDP,GTP (module M00050, partly present):
1. IMP => Xanthosine 5'-phosphate. Reaction R01130.
2. Xanthosine 5'-phosphate => GMP. Reaction R01230 or R01231.
3. GMP <=> GDP. ATP + GMP <=> ADP + GDP (R00332, EC 2.7.4.8). Catalysed by guanylate kinase: BA173_03645.
4. GDP <=> GTP. ATP + GDP <=> ADP + GTP (R00330, EC 2.7.4.6). Catalysed by nucleoside-diphosphate kinase: BA173_02530.

Further reactions:
- 1-(5-Phospho-D-ribosyl)-5-amino-4-imidazolecarboxylate <=> 1-(5'-Phosphoribosyl)-5-amino-4-(N-succinocarboxamide)-imidazole. ATP + 1-(5-Phospho-D-ribosyl)-5-amino-4-imidazolecarboxylate + L-Aspartate <=> ADP + Orthophosphate + 1-(5'-Phosphoribosyl)-5-amino-4-(N-succinocarboxamide)-imidazole (R04591, EC 6.3.2.6). Catalysed by phosphoribosylaminoimidazole-succinocarboxamide synthase: BA173_00225.
- Adenosine => Inosine. Adenosine + H2O <=> Inosine + Ammonia (R01560, EC 3.5.4.4). Catalysed by purine-nucleoside/S-methyl-5'-thioadenosine phosphorylase / adenosine deaminase: BA173_05715.
- Inosine <=> Hypoxanthine. Inosine + Orthophosphate <=> Hypoxanthine + alpha-D-Ribose 1-phosphate (R01863, EC 2.4.2.1). Catalysed by purine-nucleoside/S-methyl-5'-thioadenosine phosphorylase / adenosine deaminase: BA173_05715.
- Guanosine <=> Guanine. Guanosine + Orthophosphate <=> Guanine + alpha-D-Ribose 1-phosphate (R02147, EC 2.4.2.1). Catalysed by purine-nucleoside/S-methyl-5'-thioadenosine phosphorylase / adenosine deaminase: BA173_05715.
- dAMP <=> dADP. ATP + dAMP <=> ADP + dADP (R01547, EC 2.7.4.3). Catalysed by adenylate kinase: BA173_05525.
- Adenosine <=> Adenine. Adenosine + Orthophosphate <=> Adenine + alpha-D-Ribose 1-phosphate (R01561, EC 2.4.2.1). Catalysed by purine-nucleoside/S-methyl-5'-thioadenosine phosphorylase / adenosine deaminase: BA173_05715.
- dGMP <=> dGDP. ATP + dGMP <=> ADP + dGDP (R02090, EC 2.7.4.8). Catalysed by guanylate kinase: BA173_03645.
- dZMP => dZDP. dZMP + ATP <=> dZDP + ADP (R12852, EC 2.7.4.8). Catalysed by guanylate kinase: BA173_03645.
- dZDP => dZTP. dZDP + ATP <=> dZTP + ADP (R12853, EC 2.7.4.6). Catalysed by nucleoside-diphosphate kinase: BA173_02530.
- dGTP => Deoxyguanosine. dGTP + H2O <=> Deoxyguanosine + Triphosphate (R01856, EC 3.1.5.1). Catalysed by dGTPase: BA173_01570.
- Guanosine 3'-diphosphate 5'-triphosphate <=> Guanosine 3',5'-bis(diphosphate). Guanosine 3'-diphosphate 5'-triphosphate + H2O <=> Guanosine 3',5'-bis(diphosphate) + Orthophosphate (R03409, EC 3.6.1.11, 3.6.1.40). Catalysed by exopolyphosphatase / guanosine-5'-triphosphate,3'-diphosphate pyrophosphatase: BA173_06140.
- Guanosine 3',5'-bis(diphosphate) <=> GDP. Guanosine 3',5'-bis(diphosphate) + H2O <=> GDP + Diphosphate (R00336, EC 3.1.7.2). Catalysed by guanosine-3',5'-bis(diphosphate) 3'-pyrophosphohydrolase: BA173_00165, BA173_05575.
- IDP <=> ITP. ATP + IDP <=> ADP + ITP (R00722, EC 2.7.4.6). Catalysed by nucleoside-diphosphate kinase: BA173_02530.
- dIDP <=> dITP. ATP + dIDP <=> ADP + dITP (R03530, EC 2.7.4.6). Catalysed by nucleoside-diphosphate kinase: BA173_02530.

Modules complete in this genome:
- Deoxyribonucleotide biosynthesis, ADP/GDP/CDP/UDP => dATP/dGTP/dCTP/dUTP (M00053)
